One subsystem of EMBL GEMs Crossiella equi NRRL B 24104, a genome-scale metabolic model of Crossiella equi NRRL B 24104: 16 reactions and 23 genes.
The model file names no subsystems; reactions are grouped by the subsystem or pathway that their identifiers have in BiGG, VMH, KEGG or MetaCyc, so a group may be only a fragment of its pathway.

- Allantoate + H2O <-> (-)-Ureidoglycolate + Urea in the cytosol. Allantoate amidinohydrolase  reversible (EC 3.5.3.4), encoded by WP_086783386.1 or WP_086784076.1.
- ATP + Alpha-D-Ribose 5-phosphate <-> AMP + H+ + 5-Phospho-alpha-D-ribose 1-diphosphate in the cytosol. Phosphoribosylpyrophosphate synthetase (EC 2.7.6.1), encoded by WP_086781993.1 or WP_086783893.1.
- ATP + 5-Phospho-alpha-D-ribose 1-diphosphate -> Diphosphate + 1-(5-Phosphoribosyl)-ATP in the cytosol. ATP phosphoribosyltransferase (EC 2.4.2.17), encoded by WP_086780845.1.
- H2O + 1-(5-Phosphoribosyl)-ATP -> H+ + Diphosphate + 1-(5-Phosphoribosyl)-AMP in the cytosol. Phosphoribosyl-ATP pyrophosphatase (EC 3.6.1.31), encoded by WP_086780846.1.
- H2O + 1-(5-Phosphoribosyl)-AMP -> 1-(5-Phosphoribosyl)-5-[(5-phosphoribosylamino)methylideneamino]imidazole-4-carboxamide in the cytosol. Phosphoribosyl-AMP cyclohydrolase (EC 3.5.4.19), encoded by WP_086780601.1.
- 1-(5-Phosphoribosyl)-5-[(5-phosphoribosylamino)methylideneamino]imidazole-4-carboxamide <-> 5-[(5-phospho-1-deoxyribulos-1-ylamino)methylideneamino]-1-(5-phosphoribosyl)imidazole-4-carboxamide in the cytosol. 1-(5-phosphoribosyl)-5-[(5-phosphoribosylamino)methylideneamino)imidazole-4-carboxamide isomerase (EC 5.3.1.16), encoded by WP_086780605.1.
- L-Glutamine + 5-[(5-phospho-1-deoxyribulos-1-ylamino)methylideneamino]-1-(5-phosphoribosyl)imidazole-4-carboxamide -> 5-Amino-1-(5-Phospho-D-ribosyl)imidazole-4-carboxamide + D-erythro-1-(Imidazol-4-yl)glycerol 3-phosphate + L-Glutamate + H+ in the cytosol. Imidazole-glycerol-3-phosphate synthase (EC 4.1.3.-), encoded by WP_086780602.1.
- D-erythro-1-(Imidazol-4-yl)glycerol 3-phosphate -> H2O + 3-(Imidazol-4-yl)-2-oxopropyl phosphate in the cytosol. Imidazoleglycerol-phosphate dehydratase (EC 4.2.1.19), encoded by WP_086780612.1.
- L-Glutamate + 3-(Imidazol-4-yl)-2-oxopropyl phosphate -> 2-Oxoglutarate + L-Histidinol phosphate in the cytosol. Histidinol-phosphate transaminase (EC 2.6.1.9), encoded by WP_086780613.1 or WP_086780816.1 or WP_086785305.1 or WP_086785884.1.
- H2O + L-Histidinol phosphate -> L-Histidinol + Phosphate in the cytosol. Histidinol-phosphatase (EC 3.1.3.15), encoded by WP_086789648.1.
- H2O + L-Histidinol + 2 Nicotinamide adenine dinucleotide -> 3 H+ + L-Histidine + 2 Nicotinamide adenine dinucleotide - reduced in the cytosol. Histidinol dehydrogenase (EC 1.1.1.23), encoded by WP_086780614.1.
- L-Histidine -> Ammonium + Urocanate in the cytosol. Histidase r (EC 4.3.1.3), encoded by WP_086783403.1 or WP_086786167.1 or WP_086787134.1.
- H2O + Urocanate -> 4-Imidazolone-5-propanoate in the cytosol. Urocanase (EC 4.2.1.49), encoded by WP_086783385.1.
- H2O + 4-Imidazolone-5-propanoate -> H+ + N-Formimidoyl-L-glutamate in the cytosol. Imidazolonepropionase (EC 3.5.2.7), encoded by WP_086783388.1 or WP_086785990.1.
- 2 H+ + H2O + N-Formimidoyl-L-glutamate -> Ammonia + N-Formyl-L-glutamate in the cytosol. FORGLUIH (EC 3.5.3.13), encoded by WP_086783387.1.
- H2O + N-Formyl-L-glutamate -> Formate + L-Glutamate + 2 H+ in the cytosol. N-Formyl-L-glutamate amidohydrolase (EC 3.5.1.68), no gene assigned.

Genes: WP_086783386.1, WP_086784076.1, WP_086780845.1, WP_086783387.1, WP_086783403.1, WP_086786167.1, WP_086787134.1, WP_086780614.1, WP_086789648.1, WP_086780613.1, WP_086780816.1, WP_086785305.1, WP_086785884.1, WP_086780602.1, WP_086780612.1, WP_086783388.1, WP_086785990.1, WP_086780601.1, WP_086780846.1, WP_086780605.1, WP_086781993.1, WP_086783893.1, WP_086783385.1

Subsystem: Histidine metabolism